(S)-allantoin degradation in Paenibacillus nanensis

Class: Nitrogen metabolism. Proteins placed by automatic annotation (unreviewed entries).

Sub-pathway: allantoate from (S)-allantoin
Step 1 of 1: allantoinase (EC 3.5.2.5). Genes: allB (D3P08_16605, A0A3A1UST1)
  (S)-allantoin + H2O = allantoate + H(+) [RHEA:17029]
